One subsystem of AGORA2 Pseudomonas stutzeri ATCC 17588 LMG 11199, a genome-scale metabolic model of Pseudomonas stutzeri ATCC 17588 LMG 11199, version 2.01: 151 reactions and 93 genes.
Reactions are grouped by the subsystem they have in other AGORA2 strains.

- ATP + H2O => ADP + H+ + phosphate in the cytoplasm. Demand for ATP, Cytosolic, no gene assigned.
- => DNA replication in the cytoplasm. DNA replication, encoded by unknown gene and Psudomonas_stutzeri_ATCC_17588_LMG_11199__.RAST.CDS.493 and Psudomonas_stutzeri_ATCC_17588_LMG_11199__.RAST.CDS.490 and Psudomonas_stutzeri_ATCC_17588_LMG_11199__.RAST.CDS.2974 and Psudomonas_stutzeri_ATCC_17588_LMG_11199__.RAST.CDS.2669 and unknown gene and Psudomonas_stutzeri_ATCC_17588_LMG_11199__.RAST.CDS.2 and Psudomonas_stutzeri_ATCC_17588_LMG_11199__.RAST.CDS.2811 and unknown genes and Psudomonas_stutzeri_ATCC_17588_LMG_11199__.RAST.CDS.2668 and unknown gene and (Psudomonas_stutzeri_ATCC_17588_LMG_11199__.RAST.CDS.2976 or Psudomonas_stutzeri_ATCC_17588_LMG_11199__.RAST.CDS.350) and Psudomonas_stutzeri_ATCC_17588_LMG_11199__.RAST.CDS.2936 and Psudomonas_stutzeri_ATCC_17588_LMG_11199__.RAST.CDS.1869 and Psudomonas_stutzeri_ATCC_17588_LMG_11199__.RAST.CDS.5 and Psudomonas_stutzeri_ATCC_17588_LMG_11199__.RAST.CDS.2483 and unknown gene and Psudomonas_stutzeri_ATCC_17588_LMG_11199__.RAST.CDS.531 and Psudomonas_stutzeri_ATCC_17588_LMG_11199__.RAST.CDS.2755 and Psudomonas_stutzeri_ATCC_17588_LMG_11199__.RAST.CDS.4 and unknown gene and Psudomonas_stutzeri_ATCC_17588_LMG_11199__.RAST.CDS.1084.
- => Protein biosynthesis in the cytoplasm. Protein biosynthesis, encoded by Psudomonas_stutzeri_ATCC_17588_LMG_11199__.RAST.CDS.1313 and unknown gene and (Psudomonas_stutzeri_ATCC_17588_LMG_11199__.RAST.CDS.2667 or Psudomonas_stutzeri_ATCC_17588_LMG_11199__.RAST.CDS.663) and Psudomonas_stutzeri_ATCC_17588_LMG_11199__.RAST.CDS.2338 and unknown genes and Psudomonas_stutzeri_ATCC_17588_LMG_11199__.RAST.CDS.1887 and Psudomonas_stutzeri_ATCC_17588_LMG_11199__.RAST.CDS.1876 and unknown gene and Psudomonas_stutzeri_ATCC_17588_LMG_11199__.RAST.CDS.2746 and Psudomonas_stutzeri_ATCC_17588_LMG_11199__.RAST.CDS.1908 and Psudomonas_stutzeri_ATCC_17588_LMG_11199__.RAST.CDS.642 and Psudomonas_stutzeri_ATCC_17588_LMG_11199__.RAST.CDS.1722 and Psudomonas_stutzeri_ATCC_17588_LMG_11199__.RAST.CDS.1894 and Psudomonas_stutzeri_ATCC_17588_LMG_11199__.RAST.CDS.1614 and Psudomonas_stutzeri_ATCC_17588_LMG_11199__.RAST.CDS.1903 and Psudomonas_stutzeri_ATCC_17588_LMG_11199__.RAST.CDS.639 and Psudomonas_stutzeri_ATCC_17588_LMG_11199__.RAST.CDS.1893 and Psudomonas_stutzeri_ATCC_17588_LMG_11199__.RAST.CDS.1082 and Psudomonas_stutzeri_ATCC_17588_LMG_11199__.RAST.CDS.640 and Psudomonas_stutzeri_ATCC_17588_LMG_11199__.RAST.CDS.3173 and Psudomonas_stutzeri_ATCC_17588_LMG_11199__.RAST.CDS.1481 and Psudomonas_stutzeri_ATCC_17588_LMG_11199__.RAST.CDS.2015 and Psudomonas_stutzeri_ATCC_17588_LMG_11199__.RAST.CDS.1890 and Psudomonas_stutzeri_ATCC_17588_LMG_11199__.RAST.CDS.1880 and Psudomonas_stutzeri_ATCC_17588_LMG_11199__.RAST.CDS.1898 and Psudomonas_stutzeri_ATCC_17588_LMG_11199__.RAST.CDS.1885 and Psudomonas_stutzeri_ATCC_17588_LMG_11199__.RAST.CDS.1613 and Psudomonas_stutzeri_ATCC_17588_LMG_11199__.RAST.CDS.1664 and Psudomonas_stutzeri_ATCC_17588_LMG_11199__.RAST.CDS.1875 and (Psudomonas_stutzeri_ATCC_17588_LMG_11199__.RAST.CDS.2869 or Psudomonas_stutzeri_ATCC_17588_LMG_11199__.RAST.CDS.533) and Psudomonas_stutzeri_ATCC_17588_LMG_11199__.RAST.CDS.1254 and Psudomonas_stutzeri_ATCC_17588_LMG_11199__.RAST.CDS.2745 and Psudomonas_stutzeri_ATCC_17588_LMG_11199__.RAST.CDS.1895 and Psudomonas_stutzeri_ATCC_17588_LMG_11199__.RAST.CDS.2075 and Psudomonas_stutzeri_ATCC_17588_LMG_11199__.RAST.CDS.1478 and Psudomonas_stutzeri_ATCC_17588_LMG_11199__.RAST.CDS.1099 and Psudomonas_stutzeri_ATCC_17588_LMG_11199__.RAST.CDS.1900 and Psudomonas_stutzeri_ATCC_17588_LMG_11199__.RAST.CDS.1663 and Psudomonas_stutzeri_ATCC_17588_LMG_11199__.RAST.CDS.2747 and unknown gene and Psudomonas_stutzeri_ATCC_17588_LMG_11199__.RAST.CDS.1888 and Psudomonas_stutzeri_ATCC_17588_LMG_11199__.RAST.CDS.1873 and Psudomonas_stutzeri_ATCC_17588_LMG_11199__.RAST.CDS.1886 and unknown genes and Psudomonas_stutzeri_ATCC_17588_LMG_11199__.RAST.CDS.1909 and Psudomonas_stutzeri_ATCC_17588_LMG_11199__.RAST.CDS.1891 and Psudomonas_stutzeri_ATCC_17588_LMG_11199__.RAST.CDS.3421 and Psudomonas_stutzeri_ATCC_17588_LMG_11199__.RAST.CDS.1884 and unknown gene and Psudomonas_stutzeri_ATCC_17588_LMG_11199__.RAST.CDS.1889 and unknown genes and Psudomonas_stutzeri_ATCC_17588_LMG_11199__.RAST.CDS.852 and Psudomonas_stutzeri_ATCC_17588_LMG_11199__.RAST.CDS.2748 and Psudomonas_stutzeri_ATCC_17588_LMG_11199__.RAST.CDS.1897 and Psudomonas_stutzeri_ATCC_17588_LMG_11199__.RAST.CDS.1715 and Psudomonas_stutzeri_ATCC_17588_LMG_11199__.RAST.CDS.1899 and Psudomonas_stutzeri_ATCC_17588_LMG_11199__.RAST.CDS.1883 and Psudomonas_stutzeri_ATCC_17588_LMG_11199__.RAST.CDS.1892 and Psudomonas_stutzeri_ATCC_17588_LMG_11199__.RAST.CDS.2045 and Psudomonas_stutzeri_ATCC_17588_LMG_11199__.RAST.CDS.1665 and Psudomonas_stutzeri_ATCC_17588_LMG_11199__.RAST.CDS.1881 and Psudomonas_stutzeri_ATCC_17588_LMG_11199__.RAST.CDS.1904 and Psudomonas_stutzeri_ATCC_17588_LMG_11199__.RAST.CDS.1723 and Psudomonas_stutzeri_ATCC_17588_LMG_11199__.RAST.CDS.6 and Psudomonas_stutzeri_ATCC_17588_LMG_11199__.RAST.CDS.1718 and Psudomonas_stutzeri_ATCC_17588_LMG_11199__.RAST.CDS.1878 and Psudomonas_stutzeri_ATCC_17588_LMG_11199__.RAST.CDS.2743 and Psudomonas_stutzeri_ATCC_17588_LMG_11199__.RAST.CDS.1896 and Psudomonas_stutzeri_ATCC_17588_LMG_11199__.RAST.CDS.2286 and Psudomonas_stutzeri_ATCC_17588_LMG_11199__.RAST.CDS.2474 and Psudomonas_stutzeri_ATCC_17588_LMG_11199__.RAST.CDS.1882 and Psudomonas_stutzeri_ATCC_17588_LMG_11199__.RAST.CDS.1907 and unknown gene and Psudomonas_stutzeri_ATCC_17588_LMG_11199__.RAST.CDS.1877.
- => RNA transcription in the cytoplasm. RNA transcription, encoded by Psudomonas_stutzeri_ATCC_17588_LMG_11199__.RAST.CDS.1441 and unknown genes and Psudomonas_stutzeri_ATCC_17588_LMG_11199__.RAST.CDS.1479 and Psudomonas_stutzeri_ATCC_17588_LMG_11199__.RAST.CDS.2423 and Psudomonas_stutzeri_ATCC_17588_LMG_11199__.RAST.CDS.1905 and unknown genes and Psudomonas_stutzeri_ATCC_17588_LMG_11199__.RAST.CDS.1906 and Psudomonas_stutzeri_ATCC_17588_LMG_11199__.RAST.CDS.848 and Psudomonas_stutzeri_ATCC_17588_LMG_11199__.RAST.CDS.7 and Psudomonas_stutzeri_ATCC_17588_LMG_11199__.RAST.CDS.1874 and unknown gene.
Boundary reactions, cytoplasm, leaves the system: 4-Hydroxy-benzyl alcohol; 5-deoxyribose; 5-Methylthio-D-ribose; S-Adenosyl-4-methylthio-2-oxobutanoate; glycolaldehyde; Sodium; Biotin; 5-Deoxyadenosine; [ThiS protein].
Boundary reactions, extracellular, both ways: meso-2,6-Diaminoheptanedioate; 2-Hydroxyphenylacetate; 4-Aminobenzoate; 4-hydroxybenzoate; 5-Fluorouracil; 7-Aminoclonazepam; Malonate; Acetate; Acetoacetate; N-acetyl-D-glucosamine; Adenine; Adenosylcobalamin; 2-Oxoglutarate; L-alanine; L-alanyl-L-aspartate; L-alanyl-L-glutamine; L-alanyl-L-glutamate; L-alanylglycine; L-alanyl-L-histidine; L-alanyl-L-leucine; L-alanyl-L-threonine; 7-Amino Nitrozepam; Arbutin; L-arginine; L-aspartate; (R)-3-hydroxybutyrate; Biotin; Butyrate; benzoate; Benzamide; calcium(2+); Cob(I)alamin; Cob(II)alamin; Cadmium; L-cysteinylglycine; Chloramphenicol; Choline; Citrate; Chloride; Carbon dioxide; Co2+; cytosine; Cu2+; L-cysteine; Clonazepam; Ethanolamine; 5-Fluorocytosine; Fe2+; Fe3+; Folate; D-Fructose; Fumarate; galactitol; D-Glucosamine; glycolaldehyde; D-glucose; L-glutamate; Glycine; Glycyl-L-asparagine; Glycyl-L-aspartate; Glycerol; Gly-Cys; Glycyl-L-glutamine; Glycyl-L-glutamate; Glycylleucine; Glycyl-L-methionine; Glycylphenylalanine; Glycylproline; Glycyl-L-tyrosine; proton; Water; Hexadecanoate (n-C16:0); Hg2+; L-histidine; Hypoxanthine; L-isoleucine; potassium; L-lactate; L-leucine; L-lysine; L-malate; Maltose; Maltohexaose; maltotriose; D-Mannose; methanol; L-methionine; L-methionyl-L-alanine; magnesium; Mn2+; D-Mannitol; Menaquinone 8; Nitrogen; Nitrous oxide; Sodium; Nitrosochloramphenicol; Ammonium; NMN; Nitric oxide; Nitrite; Nitrate; Nitrazepam, Benzalin, Neozepam; O2; octadecanoate (n-C18:0); Ornithine; oxalate(2-); Lead; L-phenylalanine; Protoheme; hydrogenphosphate; Pimelate; (R)-Pantothenate; L-proline; Putrescine; Pyruvate; Ubiquinone-8; Riboflavin; Salicin; D-glucitol; L-serine; sulfate; Spermidine; starch, structure 1 (1,6-{7[1,4-Glc], 4[1,4-Glc]}); starch, structure 2 (1,6-{2[1,4-Glc], [1,4-Glc]}); Succinate; Sucrose; Thiamin; Trehalose; L-tryptophan; tetradecanoate (n-C14:0); L-tyrosine; Urea; L-valine; Xanthine; Zinc.
Boundary reactions, cytoplasm, both ways: Produced biomass; Sulfur; Thiocarboxy-[ThiS protein].

Genes: Psudomonas_stutzeri_ATCC_17588_LMG_11199__.RAST.CDS.493, Psudomonas_stutzeri_ATCC_17588_LMG_11199__.RAST.CDS.490, Psudomonas_stutzeri_ATCC_17588_LMG_11199__.RAST.CDS.2974, Psudomonas_stutzeri_ATCC_17588_LMG_11199__.RAST.CDS.2669, Psudomonas_stutzeri_ATCC_17588_LMG_11199__.RAST.CDS.2, Psudomonas_stutzeri_ATCC_17588_LMG_11199__.RAST.CDS.2811, Psudomonas_stutzeri_ATCC_17588_LMG_11199__.RAST.CDS.2668, Psudomonas_stutzeri_ATCC_17588_LMG_11199__.RAST.CDS.2976, Psudomonas_stutzeri_ATCC_17588_LMG_11199__.RAST.CDS.350, Psudomonas_stutzeri_ATCC_17588_LMG_11199__.RAST.CDS.2936, Psudomonas_stutzeri_ATCC_17588_LMG_11199__.RAST.CDS.1869, Psudomonas_stutzeri_ATCC_17588_LMG_11199__.RAST.CDS.5, Psudomonas_stutzeri_ATCC_17588_LMG_11199__.RAST.CDS.2483, Psudomonas_stutzeri_ATCC_17588_LMG_11199__.RAST.CDS.531, Psudomonas_stutzeri_ATCC_17588_LMG_11199__.RAST.CDS.2755, Psudomonas_stutzeri_ATCC_17588_LMG_11199__.RAST.CDS.4, Psudomonas_stutzeri_ATCC_17588_LMG_11199__.RAST.CDS.1084, Psudomonas_stutzeri_ATCC_17588_LMG_11199__.RAST.CDS.1313, Psudomonas_stutzeri_ATCC_17588_LMG_11199__.RAST.CDS.2667, Psudomonas_stutzeri_ATCC_17588_LMG_11199__.RAST.CDS.663, Psudomonas_stutzeri_ATCC_17588_LMG_11199__.RAST.CDS.2338, Psudomonas_stutzeri_ATCC_17588_LMG_11199__.RAST.CDS.1887, Psudomonas_stutzeri_ATCC_17588_LMG_11199__.RAST.CDS.1876, Psudomonas_stutzeri_ATCC_17588_LMG_11199__.RAST.CDS.2746, Psudomonas_stutzeri_ATCC_17588_LMG_11199__.RAST.CDS.1908, Psudomonas_stutzeri_ATCC_17588_LMG_11199__.RAST.CDS.642, Psudomonas_stutzeri_ATCC_17588_LMG_11199__.RAST.CDS.1722, Psudomonas_stutzeri_ATCC_17588_LMG_11199__.RAST.CDS.1894, Psudomonas_stutzeri_ATCC_17588_LMG_11199__.RAST.CDS.1614, Psudomonas_stutzeri_ATCC_17588_LMG_11199__.RAST.CDS.1903, Psudomonas_stutzeri_ATCC_17588_LMG_11199__.RAST.CDS.639, Psudomonas_stutzeri_ATCC_17588_LMG_11199__.RAST.CDS.1893, Psudomonas_stutzeri_ATCC_17588_LMG_11199__.RAST.CDS.1082, Psudomonas_stutzeri_ATCC_17588_LMG_11199__.RAST.CDS.640, Psudomonas_stutzeri_ATCC_17588_LMG_11199__.RAST.CDS.3173, Psudomonas_stutzeri_ATCC_17588_LMG_11199__.RAST.CDS.1481, Psudomonas_stutzeri_ATCC_17588_LMG_11199__.RAST.CDS.2015, Psudomonas_stutzeri_ATCC_17588_LMG_11199__.RAST.CDS.1890, Psudomonas_stutzeri_ATCC_17588_LMG_11199__.RAST.CDS.1880, Psudomonas_stutzeri_ATCC_17588_LMG_11199__.RAST.CDS.1898, Psudomonas_stutzeri_ATCC_17588_LMG_11199__.RAST.CDS.1885, Psudomonas_stutzeri_ATCC_17588_LMG_11199__.RAST.CDS.1613, Psudomonas_stutzeri_ATCC_17588_LMG_11199__.RAST.CDS.1664, Psudomonas_stutzeri_ATCC_17588_LMG_11199__.RAST.CDS.1875, Psudomonas_stutzeri_ATCC_17588_LMG_11199__.RAST.CDS.2869, Psudomonas_stutzeri_ATCC_17588_LMG_11199__.RAST.CDS.533, Psudomonas_stutzeri_ATCC_17588_LMG_11199__.RAST.CDS.1254, Psudomonas_stutzeri_ATCC_17588_LMG_11199__.RAST.CDS.2745, Psudomonas_stutzeri_ATCC_17588_LMG_11199__.RAST.CDS.1895, Psudomonas_stutzeri_ATCC_17588_LMG_11199__.RAST.CDS.2075, Psudomonas_stutzeri_ATCC_17588_LMG_11199__.RAST.CDS.1478, Psudomonas_stutzeri_ATCC_17588_LMG_11199__.RAST.CDS.1099, Psudomonas_stutzeri_ATCC_17588_LMG_11199__.RAST.CDS.1900, Psudomonas_stutzeri_ATCC_17588_LMG_11199__.RAST.CDS.1663, Psudomonas_stutzeri_ATCC_17588_LMG_11199__.RAST.CDS.2747, Psudomonas_stutzeri_ATCC_17588_LMG_11199__.RAST.CDS.1888, Psudomonas_stutzeri_ATCC_17588_LMG_11199__.RAST.CDS.1873, Psudomonas_stutzeri_ATCC_17588_LMG_11199__.RAST.CDS.1886, Psudomonas_stutzeri_ATCC_17588_LMG_11199__.RAST.CDS.1909, Psudomonas_stutzeri_ATCC_17588_LMG_11199__.RAST.CDS.1891, Psudomonas_stutzeri_ATCC_17588_LMG_11199__.RAST.CDS.3421, Psudomonas_stutzeri_ATCC_17588_LMG_11199__.RAST.CDS.1884, Psudomonas_stutzeri_ATCC_17588_LMG_11199__.RAST.CDS.1889, Psudomonas_stutzeri_ATCC_17588_LMG_11199__.RAST.CDS.852, Psudomonas_stutzeri_ATCC_17588_LMG_11199__.RAST.CDS.2748, Psudomonas_stutzeri_ATCC_17588_LMG_11199__.RAST.CDS.1897, Psudomonas_stutzeri_ATCC_17588_LMG_11199__.RAST.CDS.1715, Psudomonas_stutzeri_ATCC_17588_LMG_11199__.RAST.CDS.1899, Psudomonas_stutzeri_ATCC_17588_LMG_11199__.RAST.CDS.1883, Psudomonas_stutzeri_ATCC_17588_LMG_11199__.RAST.CDS.1892, Psudomonas_stutzeri_ATCC_17588_LMG_11199__.RAST.CDS.2045, Psudomonas_stutzeri_ATCC_17588_LMG_11199__.RAST.CDS.1665, Psudomonas_stutzeri_ATCC_17588_LMG_11199__.RAST.CDS.1881, Psudomonas_stutzeri_ATCC_17588_LMG_11199__.RAST.CDS.1904, Psudomonas_stutzeri_ATCC_17588_LMG_11199__.RAST.CDS.1723, Psudomonas_stutzeri_ATCC_17588_LMG_11199__.RAST.CDS.6, Psudomonas_stutzeri_ATCC_17588_LMG_11199__.RAST.CDS.1718, Psudomonas_stutzeri_ATCC_17588_LMG_11199__.RAST.CDS.1878, Psudomonas_stutzeri_ATCC_17588_LMG_11199__.RAST.CDS.2743, Psudomonas_stutzeri_ATCC_17588_LMG_11199__.RAST.CDS.1896, Psudomonas_stutzeri_ATCC_17588_LMG_11199__.RAST.CDS.2286, Psudomonas_stutzeri_ATCC_17588_LMG_11199__.RAST.CDS.2474, Psudomonas_stutzeri_ATCC_17588_LMG_11199__.RAST.CDS.1882, Psudomonas_stutzeri_ATCC_17588_LMG_11199__.RAST.CDS.1907, Psudomonas_stutzeri_ATCC_17588_LMG_11199__.RAST.CDS.1877, Psudomonas_stutzeri_ATCC_17588_LMG_11199__.RAST.CDS.1441, Psudomonas_stutzeri_ATCC_17588_LMG_11199__.RAST.CDS.1479, Psudomonas_stutzeri_ATCC_17588_LMG_11199__.RAST.CDS.2423, Psudomonas_stutzeri_ATCC_17588_LMG_11199__.RAST.CDS.1905, Psudomonas_stutzeri_ATCC_17588_LMG_11199__.RAST.CDS.1906, Psudomonas_stutzeri_ATCC_17588_LMG_11199__.RAST.CDS.848, Psudomonas_stutzeri_ATCC_17588_LMG_11199__.RAST.CDS.7, Psudomonas_stutzeri_ATCC_17588_LMG_11199__.RAST.CDS.1874

Subsystem: Exchange/demand reaction